Organism: Cucumis sativus
Source: MapMan bin assignment (MapMan store resource 536)

Genes assigned to this bin (5):
csav3_4g034120, csav3_2g014110, csav3_2g028130, csav3_5g004230, csav3_1g010850

MapMan bin: RNA processing > RNA homeostasis > mRNA stress granule formation > regulatory factor (RBP45/47)
Identifier: 16.4.9.5
Parent bin: RNA processing > RNA homeostasis > mRNA stress granule formation
